Pathway: Histidine metabolism - Shinella zoogloeoides
KEGG pathway szo00340
Organism: Shinella zoogloeoides (Prokaryotes > Bacteria > Alphaproteobacteria > Shinella)
Derived from the reference map by orthology, which does not show that the pathway is active here.
Class: Metabolism > Amino acid metabolism

[Histidine biosynthesis, PRPP => histidine (module M00026, complete in this genome)]
Step 1: 5-Phospho-alpha-D-ribose 1-diphosphate <=> 1-(5-Phospho-D-ribosyl)-ATP. 1-(5-Phospho-D-ribosyl)-ATP + Diphosphate <=> ATP + 5-Phospho-alpha-D-ribose 1-diphosphate (R01071, EC 2.4.2.17). Catalysed by ATP phosphoribosyltransferase: hisG (K8M09_03235); ATP phosphoribosyltransferase regulatory subunit: K8M09_03230.
Step 2: 1-(5-Phospho-D-ribosyl)-ATP => Phosphoribosyl-AMP. 1-(5-Phospho-D-ribosyl)-ATP + H2O <=> Phosphoribosyl-AMP + Diphosphate (R04035, EC 3.6.1.31). Catalysed by phosphoribosyl-ATP pyrophosphohydrolase: K8M09_17545.
Step 3: Phosphoribosyl-AMP => 5-(5-Phospho-D-ribosylaminoformimino)-1-(5-phosphoribosyl)-imidazole-4-carboxamide. Phosphoribosyl-AMP + H2O <=> 5-(5-Phospho-D-ribosylaminoformimino)-1-(5-phosphoribosyl)-imidazole-4-carboxamide (R04037, EC 3.5.4.19). Catalysed by phosphoribosyl-AMP cyclohydrolase: hisI (K8M09_08465).
Step 4: 5-(5-Phospho-D-ribosylaminoformimino)-1-(5-phosphoribosyl)-imidazole-4-carboxamide <=> N-(5'-Phospho-D-1'-ribulosylformimino)-5-amino-1-(5''-phospho-D-ribosyl)-4-imidazolecarboxamide (R04640, EC 5.3.1.16). Catalysed by phosphoribosylformimino-5-aminoimidazole carboxamide ribotide isomerase: hisA (K8M09_17555).
Step 5: N-(5'-Phospho-D-1'-ribulosylformimino)-5-amino-1-(5''-phospho-D-ribosyl)-4-imidazolecarboxamide => D-erythro-1-(Imidazol-4-yl)glycerol 3-phosphate. N-(5'-Phospho-D-1'-ribulosylformimino)-5-amino-1-(5''-phospho-D-ribosyl)-4-imidazolecarboxamide + L-Glutamine <=> D-erythro-1-(Imidazol-4-yl)glycerol 3-phosphate + 1-(5'-Phosphoribosyl)-5-amino-4-imidazolecarboxamide + L-Glutamate (R04558, EC 4.3.2.10). Catalysed by imidazole glycerol-phosphate synthase subunit HisF: hisF (K8M09_17550); imidazole glycerol-phosphate synthase subunit HisH: hisH (K8M09_17560).
Step 6: D-erythro-1-(Imidazol-4-yl)glycerol 3-phosphate => 3-(Imidazol-4-yl)-2-oxopropyl phosphate. D-erythro-1-(Imidazol-4-yl)glycerol 3-phosphate <=> 3-(Imidazol-4-yl)-2-oxopropyl phosphate + H2O (R03457, EC 4.2.1.19). Catalysed by imidazoleglycerol-phosphate dehydratase: hisB (K8M09_17570).
Step 7: 3-(Imidazol-4-yl)-2-oxopropyl phosphate <=> L-Histidinol phosphate. L-Histidinol phosphate + 2-Oxoglutarate <=> 3-(Imidazol-4-yl)-2-oxopropyl phosphate + L-Glutamate (R03243, EC 2.6.1.9). Catalysed by histidinol-phosphate aminotransferase: K8M09_04840, hisC (K8M09_16150), hisC (K8M09_22390).
Step 8: L-Histidinol phosphate => L-Histidinol. L-Histidinol phosphate + H2O <=> L-Histidinol + Orthophosphate (R03013, EC 3.1.3.15). Catalysed by histidinol-phosphatase: K8M09_09970, hisN (K8M09_13800).
Step 9: L-Histidinol => L-Histidinal. L-Histidinol + NAD+ <=> L-Histidinal + NADH + H+ (R03012, EC 1.1.1.23). Catalysed by histidinol dehydrogenase: hisD (K8M09_01405).
Step 10: L-Histidinal => L-Histidine. L-Histidinal + H2O + NAD+ <=> L-Histidine + NADH + H+ (R01163, EC 1.1.1.23). Catalysed by histidinol dehydrogenase: hisD.

[Histidine degradation, histidine => N-formiminoglutamate => glutamate (module M00045, complete in this genome)]
Step 1: L-Histidine => Urocanate. L-Histidine <=> Urocanate + Ammonia (R01168, EC 4.3.1.3). Catalysed by histidine ammonia-lyase: hutH (K8M09_06175), K8M09_10805.
Step 2: Urocanate => 4-Imidazolone-5-propanoate. 4-Imidazolone-5-propanoate <=> Urocanate + H2O (R02914, EC 4.2.1.49). Catalysed by urocanate hydratase: K8M09_06165, K8M09_10780.
Step 3: 4-Imidazolone-5-propanoate => N-Formimino-L-glutamate. 4-Imidazolone-5-propanoate + H2O <=> N-Formimino-L-glutamate (R02288, EC 3.5.2.7). Catalysed by imidazolonepropionase: hutI (K8M09_06180).
Step 4: N-Formimino-L-glutamate => N-Formyl-L-glutamate. N-Formimino-L-glutamate + H2O <=> N-Formyl-L-glutamate + Ammonia (R02286, EC 3.5.3.13). Catalysed by formimidoylglutamate deiminase: K8M09_06185.
Step 5: N-Formyl-L-glutamate => L-Glutamate. N-Formyl-L-glutamate + H2O <=> Formate + L-Glutamate (R00525, EC 3.5.1.68). Catalysed by N-formylglutamate deformylase: hutG (K8M09_06170).

[Further reactions]
L-Glutamate + L-Cysteine => gamma-L-Glutamyl-L-cysteine. ATP + L-Glutamate + L-Cysteine <=> ADP + Orthophosphate + gamma-L-Glutamyl-L-cysteine (R00894, EC 6.3.2.2). Catalysed by glutamate---cysteine ligase: K8M09_03140.
Imidazole-4-acetaldehyde => Imidazole-4-acetate. Imidazole-4-acetaldehyde + NAD+ + H2O <=> Imidazole-4-acetate + NADH + H+ (R04065, EC 1.2.1.3). Catalysed by aldehyde dehydrogenase (NAD+): K8M09_20110.

[Compounds on the reference map, across all species]
L-Glutamate; 2-Oxoglutarate; L-Aspartate; 5-Phospho-alpha-D-ribose 1-diphosphate; L-Histidine; Carnosine; Histamine; N-Formimino-L-glutamate; Urocanate; L-Histidinol; N-Formyl-L-aspartate; N-Formyl-L-glutamate; L-Histidinol phosphate; N(pi)-Methyl-L-histidine; beta-Alanyl-N(pi)-methyl-L-histidine; 3-(Imidazol-4-yl)-2-oxopropyl phosphate; L-Histidinal; 1-(5-Phospho-D-ribosyl)-ATP; Phosphoribosyl-AMP; Imidazole-4-acetate; Imidazol-5-yl-pyruvate; N-Formimino-L-aspartate; 4-Imidazolone-5-propanoate; 1-(5-Phosphoribosyl)imidazole-4-acetate; D-erythro-1-(Imidazol-4-yl)glycerol 3-phosphate; 1-(5'-Phosphoribosyl)-5-amino-4-imidazolecarboxamide; 5-(5-Phospho-D-ribosylaminoformimino)-1-(5-phosphoribosyl)-imidazole-4-carboxamide; N-(5'-Phospho-D-1'-ribulosylformimino)-5-amino-1-(5''-phospho-D-ribosyl)-4-imidazolecarboxamide; N-Methylhistamine; Imidazole-4-acetaldehyde; (1-Ribosylimidazole)-4-acetate; 4-Imidazolone-5-acetate; 4-(beta-Acetylaminoethyl)imidazole; Hydantoin-5-propionate; Imidazole lactate; Ergothioneine; Thiourocanic acid; 4-Oxoglutaramate; Hercynine; Methylimidazole acetaldehyde; Methylimidazoleacetic acid; N-Carbamyl-L-glutamate; Isoglutamine; Formylisoglutamine; Dihydrourocanate; S-(Hercyn-2-yl)-L-cysteine S-oxide; gamma-L-Glutamyl-S-(hercyn-2-yl)-L-cysteine S-oxide

[Modules complete in this genome]
Histidine biosynthesis, PRPP => histidine (M00026)
Histidine degradation, histidine => N-formiminoglutamate => glutamate (M00045)

[Related pathways]
Pentose phosphate pathway; Purine metabolism; Alanine, aspartate and glutamate metabolism
